Pentose phosphate pathway in Eubacterium desmolans ATCC 43058
Subsystem of AGORA2 Eubacterium desmolans ATCC 43058, a genome-scale metabolic model of Eubacterium desmolans ATCC 43058, version 2.01. It holds 13 reactions and 20 genes.

- beta-D-glucose 6-phosphate + NADP+ ⇌ 6-phospho-D-glucono-1,5-lactone + H+ + NADPH in the cytosol. beta-D-Glucose-6-phosphateNADP+ 1-oxoreductase (EC 1.1.1.49), encoded by g.241166.CDS.1238.
- 6-phospho-D-glucono-1,5-lactone + H2O → 6-Phospho-D-gluconate + H+ in the cytosol. 6-Phosphogluconolactonase (EC 3.1.1.31), encoded by g.241166.CDS.1483.
- 6-Phospho-D-gluconate + NADP+ → CO2 + NADPH + D-ribulose 5-phosphate(2-) in the cytosol. Phosphogluconate Dehydrogenase (EC 1.1.1.351, 1.1.1.44), encoded by g.241166.CDS.1653.
- D-ribulose 5-phosphate(2-) ⇌ D-xylulose 5-phosphate(2-) in the cytosol. Ribulose 5-Phosphate 3-Epimerase (EC 5.1.3.1), encoded by g.241166.CDS.1471.
- alpha-D-Ribose 5-phosphate + D-xylulose 5-phosphate(2-) ⇌ Glyceraldehyde 3-phosphate + Sedoheptulose 7-phosphate in the cytosol. Transketolase (EC 2.2.1.1), encoded by (g.241166.CDS.2677 or g.241166.CDS.1272 or g.241166.CDS.2706 or g.241166.CDS.1170) or (g.241166.CDS.979 or g.241166.CDS.2398 or g.241166.CDS.1606 or g.241166.CDS.2207).
- D-Erythrose 4-phosphate + D-xylulose 5-phosphate(2-) ⇌ D-Fructose 6-phosphate + Glyceraldehyde 3-phosphate in the cytosol. Transketolase (EC 2.2.1.1), encoded by (g.241166.CDS.2677 or g.241166.CDS.1170 or g.241166.CDS.2706 or g.241166.CDS.1272) or (g.241166.CDS.979 or g.241166.CDS.2398 or g.241166.CDS.1606 or g.241166.CDS.2207).
- ATP + Sedoheptulose 7-phosphate → ADP + H+ + Sedoheptulose 1,7-bisphosphate in the cytosol. ATPSedoheptulose 7-phosphate 1-phosphotransferase (EC 2.7.1.11), encoded by g.241166.CDS.369 or g.241166.CDS.1268 or g.241166.CDS.359.
- Sedoheptulose 1,7-bisphosphate ⇌ Dihydroxyacetone phosphate + D-Erythrose 4-phosphate in the cytosol. Sedoheptulose 1,7-bisphosphate D-glyceraldehyde-3-phosphate-lyase (EC 4.1.2.13), encoded by g.241166.CDS.266 or g.241166.CDS.139.
- alpha-D-Ribose 5-phosphate ⇌ D-ribulose 5-phosphate(2-) in the cytosol. Ribose-5-Phosphate Isomerase (EC 5.3.1.6), encoded by g.241166.CDS.1942.
- 6-Phospho-D-gluconate + NAD+ → CO2 + NADH + D-ribulose 5-phosphate(2-) in the cytosol. phosphogluconate dehydrogenase, NAD-dependent, encoded by g.241166.CDS.1653.
- D-Glucose 6-phosphate + NADP+ → 6-phospho-D-glucono-1,5-lactone + H+ + NADPH in the cytosol. glucose 6-phosphate dehydrogenase, encoded by g.241166.CDS.1238.
- ATP + alpha-D-Ribose 5-phosphate ⇌ AMP + H+ + 5-Phospho-alpha-D-ribose 1-diphosphate in the cytosol. Phosphoribosylpyrophosphate Synthetase (EC 2.7.6.1), encoded by g.241166.CDS.63.
- ATP + D-ribulose → ADP + H+ + D-ribulose 5-phosphate(2-) in the cytosol. D-Ribulokinase (EC 2.7.1.47), encoded by g.241166.CDS.406.

Genes: g.241166.CDS.266, g.241166.CDS.139, g.241166.CDS.1238, g.241166.CDS.1653, g.241166.CDS.369, g.241166.CDS.1268, g.241166.CDS.359, g.241166.CDS.1483, g.241166.CDS.63, g.241166.CDS.406, g.241166.CDS.1471, g.241166.CDS.1942, g.241166.CDS.2677, g.241166.CDS.1272, g.241166.CDS.2706, g.241166.CDS.1170, g.241166.CDS.979, g.241166.CDS.2398, g.241166.CDS.1606, g.241166.CDS.2207